Lipoprotein biosynthesis (signal peptide cleavage) in Paenirhodobacter enshiensis

Class: Protein modification. Proteins placed by automatic annotation (unreviewed entries).

Other members. Genes: lspA (CG50_08965, A0A086Y653)
